Organism: Lotus japonicus
Source: MapMan bin assignment (MapMan store resource 543)

Component COG1 (1):
lotjagi2g1v0156700

Component COG2 (1):
lotjagi4g1v0222500

Component COG3 (1):
lotjagi4g1v0319500

Component COG4 (1):
lotjagi5g1v0040400

Component COG5 (1):
lotjagi1g1v0043000

Component COG6 (1):
lotjagi2g1v0349900

Component COG7 (1):
lotjagi3g1v0544800

Component COG8 (1):
lotjagi4g1v0133800

MapMan bin: Vesicle trafficking > retrograde trafficking > vesicle tethering > COG tethering complex
Identifier: 22.2.3.1
Parent bin: Vesicle trafficking > retrograde trafficking > vesicle tethering
Child terms with annotated genes: Vesicle trafficking > retrograde trafficking > vesicle tethering > COG tethering complex > component COG1 (1); Vesicle trafficking > retrograde trafficking > vesicle tethering > COG tethering complex > component COG2 (1); Vesicle trafficking > retrograde trafficking > vesicle tethering > COG tethering complex > component COG3 (1); Vesicle trafficking > retrograde trafficking > vesicle tethering > COG tethering complex > component COG4 (1); Vesicle trafficking > retrograde trafficking > vesicle tethering > COG tethering complex > component COG5 (1); Vesicle trafficking > retrograde trafficking > vesicle tethering > COG tethering complex > component COG6 (1); Vesicle trafficking > retrograde trafficking > vesicle tethering > COG tethering complex > component COG7 (1); Vesicle trafficking > retrograde trafficking > vesicle tethering > COG tethering complex > component COG8 (1)
